RNA biosynthesis > RNA polymerase II-dependent transcription > RNA polymerase-II assembly and nuclear import > nuclear import factor (GPN1/QQT2)
Trifolium pratense, MapMan bin assignment (PLAZA 5.0)

Identifier: 15.3.1.3
Parent bin: RNA biosynthesis > RNA polymerase II-dependent transcription > RNA polymerase-II assembly and nuclear import

Genes assigned to this bin (1):
- TPR.G27004
